# Ubiquinone and other terpenoid-quinone biosynthesis - Candidatus Rhabdochlamydia oedothoracis
KEGG pathway rhaw00130
Organism: Candidatus Rhabdochlamydia oedothoracis (Prokaryotes > Bacteria > Chlamydiota > Rhabdochlamydia)
The steps and any description are KEGG's general ones. This genome's genes are matched to them by orthology.
Class: Metabolism > Metabolism of cofactors and vitamins

[Menaquinone biosynthesis, chorismate (+ polyprenyl-PP) => menaquinol (module M00116, partly present)]
1. Chorismate <=> Isochorismate (R01717, EC 5.4.4.2). Catalysed by menaquinone-specific isochorismate synthase: RHABOEDO_001016.
2. Isochorismate => 2-Succinyl-5-enolpyruvyl-6-hydroxy-3-cyclohexene-1-carboxylate. Isochorismate + 2-Oxoglutarate <=> 2-Succinyl-5-enolpyruvyl-6-hydroxy-3-cyclohexene-1-carboxylate + CO2 (R08165, EC 2.2.1.9). Catalysed by 2-succinyl-5-enolpyruvyl-6-hydroxy-3-cyclohexene-1-carboxylate synthase: RHABOEDO_001015.
3. 2-Succinyl-5-enolpyruvyl-6-hydroxy-3-cyclohexene-1-carboxylate => (1R,6R)-6-Hydroxy-2-succinylcyclohexa-2,4-diene-1-carboxylate. Reaction R08166. No gene is listed for this step.
4. (1R,6R)-6-Hydroxy-2-succinylcyclohexa-2,4-diene-1-carboxylate => 2-Succinylbenzoate. 2-Succinylbenzoate + H2O <=> (1R,6R)-6-Hydroxy-2-succinylcyclohexa-2,4-diene-1-carboxylate (R04031, EC 4.2.1.113). Catalysed by o-succinylbenzoate synthase: RHABOEDO_001004.
5. 2-Succinylbenzoate => 2-Succinylbenzoyl-CoA. ATP + 2-Succinylbenzoate + CoA <=> AMP + Diphosphate + 2-Succinylbenzoyl-CoA (R04030, EC 6.2.1.26). Catalysed by o-succinylbenzoate---CoA ligase: RHABOEDO_001003.
6. 2-Succinylbenzoyl-CoA <=> 1,4-Dihydroxy-2-naphthoyl-CoA. 2-Succinylbenzoyl-CoA <=> 1,4-Dihydroxy-2-naphthoyl-CoA + H2O (R07263, EC 4.1.3.36). Catalysed by naphthoate synthase: RHABOEDO_001006.
7. 1,4-Dihydroxy-2-naphthoyl-CoA => 1,4-Dihydroxy-2-naphthoate. 1,4-Dihydroxy-2-naphthoyl-CoA + H2O <=> 1,4-Dihydroxy-2-naphthoate + CoA (R07262, EC 3.1.2.28). Catalysed by 1,4-dihydroxy-2-naphthoyl-CoA hydrolase: RHABOEDO_001002.
8. 1,4-Dihydroxy-2-naphthoate + all-trans-Polyprenyl diphosphate => Demethylmenaquinol. all-trans-Polyprenyl diphosphate + 1,4-Dihydroxy-2-naphthoate <=> Demethylmenaquinol + Diphosphate + CO2 (R10757, EC 2.5.1.74). Catalysed by 1,4-dihydroxy-2-naphthoate polyprenyltransferase: RHABOEDO_001005.
9. Demethylmenaquinol => Menaquinol. Demethylmenaquinol + S-Adenosyl-L-methionine <=> Menaquinol + S-Adenosyl-L-homocysteine (R09736, EC 2.1.1.163). Catalysed by demethylmenaquinone methyltransferase / 2-methoxy-6-polyprenyl-1,4-benzoquinol methylase: RHABOEDO_001017.

[Further reactions]
  2-Methoxy-6-all-trans-polyprenyl-1,4-benzoquinol => 5-Methoxy-2-methyl-3-(all-trans-polyprenyl)benzene-1,4-diol. S-Adenosyl-L-methionine + 2-Methoxy-6-all-trans-polyprenyl-1,4-benzoquinol <=> S-Adenosyl-L-homocysteine + 5-Methoxy-2-methyl-3-(all-trans-polyprenyl)benzene-1,4-diol (R09737, EC 2.1.1.201). Catalysed by demethylmenaquinone methyltransferase / 2-methoxy-6-polyprenyl-1,4-benzoquinol methylase: RHABOEDO_001017.
  2-Polyprenyl-6-hydroxyphenol => 2-Polyprenyl-6-methoxyphenol. 2-Polyprenyl-6-hydroxyphenol + S-Adenosyl-L-methionine <=> 2-Polyprenyl-6-methoxyphenol + S-Adenosyl-L-homocysteine (R08769, EC 2.1.1.222). Catalysed by 2-polyprenyl-6-hydroxyphenyl methylase / 3-demethylubiquinone-9 3-methyltransferase: RHABOEDO_000137.
  3-Demethylubiquinol => Ubiquinol. S-Adenosyl-L-methionine + 3-Demethylubiquinol <=> S-Adenosyl-L-homocysteine + Ubiquinol (R12657, EC 2.1.1.64). Catalysed by 2-polyprenyl-6-hydroxyphenyl methylase / 3-demethylubiquinone-9 3-methyltransferase: RHABOEDO_000137.
  2-Polyprenyl-6-methoxy-1,4-benzoquinone + S-Adenosyl-L-methionine <=> 2-Polyprenyl-3-methyl-6-methoxy-1,4-benzoquinone + S-Adenosyl-L-homocysteine (R08774). Catalysed by demethylmenaquinone methyltransferase / 2-methoxy-6-polyprenyl-1,4-benzoquinol methylase: RHABOEDO_001017.
